Glycogen biosynthesis in Botrytis tulipae

Class: Glycan biosynthesis. Proteins placed by automatic annotation (unreviewed entries).

Member: glycogen(starch) synthase (EC 2.4.1.11). Genes: BTUL_0001g00270 (A0A4Z1F8S7)
  [(1->4)-alpha-D-glucosyl](n) + UDP-alpha-D-glucose = [(1->4)-alpha-D-glucosyl](n+1) + UDP + H(+) [RHEA:18549]
Other members. Genes: BTUL_0122g00330 (A0A4Z1ENS2), BTUL_0006g00180 (A0A4Z1F3H7)
